7-cyano-7-deazaguanine biosynthesis in Sphaerotilus hippei

Class: Purine metabolism. Proteins placed by automatic annotation (unreviewed entries).

Member: 6-carboxytetrahydropterin synthase (EC 4.1.2.50). Genes: C7444_101251 (A0A318H6R0)
  7,8-dihydroneopterin 3'-triphosphate + H2O = 6-carboxy-5,6,7,8-tetrahydropterin + triphosphate + acetaldehyde + 2 H(+) [RHEA:27966]
Member: 7-carboxy-7-deazaguanine synthase (EC 4.3.99.3). Genes: queE (C7444_101252, A0A318HAX7)
  6-carboxy-5,6,7,8-tetrahydropterin + H(+) = 7-carboxy-7-carbaguanine + NH4(+) [RHEA:27974]
Member: 7-cyano-7-deazaguanine synthase (EC 6.3.4.20). Genes: queC (C7444_11919, A0A318GY31)
  7-carboxy-7-carbaguanine + NH4(+) + 2 ATP = 7-cyano-7-carbaguanine + 2 AMP + 2 diphosphate + 2 H(+) [RHEA:27982]
